Pentose phosphate pathway in Paenibacillus validus

Class: Carbohydrate degradation. Proteins placed by automatic annotation (unreviewed entries).

Sub-pathway: D-glyceraldehyde 3-phosphate and beta-D-fructose 6-phosphate from D-ribose 5-phosphate and D-xylulose 5-phosphate (non-oxidative stage)
Step 2 of 3: transaldolase (EC 2.2.1.2). Genes: fsa (GNP93_12115, A0A7X2ZAM3)
  D-sedoheptulose 7-phosphate + D-glyceraldehyde 3-phosphate = D-erythrose 4-phosphate + beta-D-fructose 6-phosphate [RHEA:17053]

Sub-pathway: D-ribulose 5-phosphate from D-glucose 6-phosphate (oxidative stage)
Step 1 of 3: glucose-6-phosphate dehydrogenase (NADP(+)) (EC 1.1.1.49); glucose-6-phosphate dehydrogenase [NAD(P)(+)] (EC 1.1.1.363). Genes: zwf (GNP93_20080, A0A7X2ZDJ3), zwf (GNP93_08505, A0A7X3CSF6)
  D-glucose 6-phosphate + NADP(+) = 6-phospho-D-glucono-1,5-lactone + NADPH + H(+) [RHEA:15841]
Step 3 of 3: phosphogluconate dehydrogenase (NADP(+)-dependent, decarboxylating) (EC 1.1.1.44). Genes: gndA (GNP93_20905, A0A7X2ZDU1)
  6-phospho-D-gluconate + NADP(+) = D-ribulose 5-phosphate + CO2 + NADPH [RHEA:10116]
